RNA polymerase in Aurantimicrobium minutum KNC

Genome GCF_002355535.1 (Actinomycetota); 6 of 16 orthologous groups present.

- RpoA, DNA-directed RNA polymerase, alpha subunit/40 kD subunit (COG0202): AUMI_RS06115 (WP_096382500.1, 330 aa)
- RpoB, DNA-directed RNA polymerase, beta subunit/140 kD subunit (COG0085): AUMI_RS06295 (WP_096383515.1, 1164 aa)
- RpoC, DNA-directed RNA polymerase, beta' subunit/160 kD subunit (COG0086): AUMI_RS06290 (WP_096382575.1, 1291 aa)
- RpoD, DNA-directed RNA polymerase, sigma subunit (sigma70/sigma32) (COG0568): AUMI_RS02470 (WP_096383407.1, 562 aa)
- RpoE, DNA-directed RNA polymerase specialized sigma subunit, sigma24 family (COG1595): AUMI_RS00865 (WP_231951845.1, 191 aa)
- RpoZ, DNA-directed RNA polymerase, subunit K/omega (COG1758): AUMI_RS02785 (WP_096381067.1, 85 aa)
Not found in this genome: RpoE (COG3343), RpoEps (COG5503), RpoF (COG1460), RpoN (COG1508), FliA (COG1191), RPB5 (COG2012), RPB7 (COG1095), RPB9 (COG1594), RPB11 (COG1761), RPC10 (COG1996)
